# DNA replication - Dehalococcoides mccartyi BAV1
KEGG pathway deb03030
Organism: Dehalococcoides mccartyi BAV1 (Prokaryotes > Bacteria > Chloroflexota > Dehalococcoides)
Genes are placed on KEGG's reference pathway by orthology. The organism may not use every step.
Class: Genetic Information Processing > Replication and repair

Genes:
* DehaBAV1_1265: DNA polymerase III catalytic subunit, DnaE type [K02337; EC 2.7.7.7]
* DehaBAV1_0559: DNA polymerase III, subunits gamma and tau [K02343; EC 2.7.7.7]
* DehaBAV1_0511: DNA polymerase III, delta prime subunit [K02341; EC 2.7.7.7]
* DehaBAV1_0044: DNA polymerase III, delta subunit [K02340; EC 2.7.7.7]
* DehaBAV1_0188: DNA polymerase III beta subunit family protein [K02338; EC 2.7.7.7]
* DehaBAV1_1036: DNA polymerase III, beta subunit [K02338; EC 2.7.7.7]
* DehaBAV1_0516: primary replicative DNA helicase [K02314; EC 5.6.2.3]
* DehaBAV1_0527: DNA primase [K02316; EC 2.7.7.101]
* DehaBAV1_0090: single-strand binding protein/Primosomal replication protein n [K03111]
* DehaBAV1_0928: single-strand binding protein [K03111]
* DehaBAV1_0706: Ribonuclease H [K03470; EC 3.1.26.4]
* DehaBAV1_1200: DNA polymerase I [K02335; EC 2.7.7.7]
* DehaBAV1_0571: DNA ligase, NAD-dependent [K01972; EC 6.5.1.2]
